Gut microbiome atlas model msp_0996: genome-scale metabolic model of unclassified Clostridiales 4 (metagenomic species pangenome msp_0996)
An automatically built model of a metagenomic species pangenome from the Human Gut Microbiome Atlas. It has no gene rules.

The model has 1205 reactions, 1265 metabolites and 0 genes. Metabolites by compartment: cytosol 1129, boundary 135, extracellularC 1.
The model file names no subsystems; reactions are grouped by the subsystem or pathway that their identifiers have in BiGG, VMH, KEGG or MetaCyc, so a group may be only a fragment of its pathway.

Subsystems (reactions, genes):
- Reactions with no subsystem: 377, 0
- Transport: 146, 0
- Exchange and demand reactions: 126, 0
- Purine metabolism: 48, 0
- Pyrimidine metabolism: 34, 0
- Cysteine and methionine metabolism: 20, 0
- Glycolysis / Gluconeogenesis: 18, 0
- Aminoacyl-tRNA biosynthesis: 18, 0
- Fatty acid biosynthesis: 17, 0
- Porphyrin and chlorophyll metabolism: 15, 0
- Terpenoid backbone biosynthesis: 15, 0
- Alanine, aspartate and glutamate metabolism: 14, 0
- Phenylalanine, tyrosine and tryptophan biosynthesis: 14, 0
- Starch and sucrose metabolism: 13, 0
- Arginine and proline metabolism: 13, 0
- Pentose phosphate pathway: 13, 0
- Glycine, serine and threonine metabolism: 12, 0
- Amino sugar and nucleotide sugar metabolism: 10, 0
- Thiamine metabolism: 10, 0
- Lysine biosynthesis: 10, 0
- Pyruvate metabolism: 9, 0
- Galactose metabolism: 9, 0
- Propanoate metabolism: 9, 0
- Glycerolipid metabolism: 9, 0
- Fatty Acid Degradation: 9, 0
- Benzoate degradation: 9, 0
- Drug metabolism - other enzymes: 9, 0
- Nicotinate and nicotinamide metabolism: 8, 0
- Peptidoglycan biosynthesis: 8, 0
- Ubiquinone and other terpenoid-quinone biosynthesis: 8, 0
- Pantothenate and CoA biosynthesis: 7, 0
- Citrate cycle (TCA cycle): 7, 0
- Glycerophospholipid metabolism: 7, 0
- One carbon pool by folate: 7, 0
- Butanoate metabolism: 7, 0
- Glyoxylate and dicarboxylate metabolism: 6, 0
- Vitamin B6 metabolism: 5, 0
- Phenylalanine metabolism: 5, 0
- Pentose and glucuronate interconversions: 5, 0
- Folate biosynthesis: 5, 0
- Valine, leucine and isoleucine degradation: 5, 0
- Riboflavin metabolism: 4, 0
- Streptomycin biosynthesis: 4, 0
- Methane metabolism: 4, 0
- Tryptophan metabolism: 4, 0
- Inositol phosphate metabolism: 4, 0
- Sphingolipid metabolism: 4, 0
- Tyrosine metabolism: 4, 0
- Primary bile acid biosynthesis: 4, 0
- D-Glutamine and D-glutamate metabolism: 3, 0
- Nitrogen metabolism: 3, 0
- Selenocompound metabolism: 3, 0
- Drug metabolism - cytochrome P450: 3, 0
- Taurine and hypotaurine metabolism: 2, 0
- D-Alanine metabolism: 2, 0
- Synthesis and degradation of ketone bodies: 2, 0
- Glutathione metabolism: 2, 0
- Fructose and mannose metabolism: 2, 0
- Carbon fixation in photosynthetic organisms: 2, 0
- Valine, leucine and isoleucine biosynthesis: 2, 0
- Cyanoamino acid metabolism: 2, 0
- Aminobenzoate degradation: 2, 0
- Naphthalene degradation: 2, 0
- Chloroalkane and chloroalkene degradation: 2, 0
- (aminomethyl)phosphonate degradation: 1, 0
- pyruvate fermentation to acetate and lactate I: 1, 0
- superoxide radicals degradation: 1, 0
- Sulfur metabolism: 1, 0
- beta-Alanine metabolism: 1, 0
- beta-alanine biosynthesis II: 1, 0
- Toluene degradation: 1, 0
- sedoheptulose bisphosphate bypass: 1, 0
- Retinol metabolism: 1, 0
- L-lysine biosynthesis I: 1, 0
- Histidine metabolism: 1, 0
- Lysine degradation: 1, 0
- superpathway of seleno-compound metabolism: 1, 0
- D-Arginine and D-ornithine metabolism: 1, 0
- lactose degradation II: 1, 0
- Phenylpropanoid biosynthesis: 1, 0
- Chlorocyclohexane and chlorobenzene degradation: 1, 0
- Styrene degradation: 1, 0
- poly(ribitol phosphate) wall teichoic acid biosynthesis I (B. subtilis): 1, 0
- acetyl-CoA fermentation to butanoate II: 1, 0
- Lipopolysaccharide biosynthesis: 1, 0
- Isoflavonoid biosynthesis: 1, 0
- Biosynthesis of ansamycins: 1, 0
- Caprolactam degradation: 1, 0
- Metabolism of xenobiotics by cytochrome P450: 1, 0
- glycine betaine biosynthesis IV (from glycine): 1, 0
- long-chain fatty acid activation: 1, 0
- N-Glycan biosynthesis: 1, 0
- S-adenosyl-L-methionine cycle I: 1, 0
- Ether lipid metabolism: 1, 0
- Glycosphingolipid biosynthesis - ganglio series: 1, 0
- Penicillin and cephalosporin biosynthesis: 1, 0
- UREA CYCLE: 1, 0
- vancomycin resistance I: 1, 0
- Ascorbate and aldarate metabolism: 1, 0
- Biosynthesis of unsaturated fatty acids: 1, 0
- enterobacterial common antigen biosynthesis: 1, 0
- superpathway of phospholipid biosynthesis I (bacteria): 1, 0
- Flavone and flavonol biosynthesis: 1, 0
- Phosphonate and phosphinate metabolism: 1, 0
- sulfide oxidation III (persulfide dioxygenase): 1, 0
- ATP biosynthesis: 1, 0
- L-leucine degradation I: 1, 0

Biomass reaction Biomass_Bacteria: 54.613 H2O + 59.98 ATP + 0.001787 NAD + 4.5e-05 NADH + 0.000335 NADPH + 0.000112 NADP + 0.000168 CoA + 0.01128 NH3 + 0.000223 FAD + 0.000223 Pyridoxal phosphate + 0.000223 S-Adenosyl-L-methionine + 0.000279 Acetyl-CoA + 0.2557 L-Glutamate + 0.000223 Heme + 0.003008 Mn2+ + 0.5953 Glycine + 0.003008 Zn2+ + 0.4991 L-Alanine + 0.2091 GTP + 0.3334 L-Lysine + 0.2342 L-Aspartate + 0.000223 GSH + 0.00376 Sulfate + 0.2874 L-Arginine + 0.1298 CTP + 0.2557 L-Glutamine + 0.2097 L-Serine + 0.000223 TPP + 0.003008 Cu2+ + 0.1493 L-Methionine + 0.1401 UTP + 0.004512 Ca2+ + 0.05523 L-Tryptophan + 0.18 L-Phenylalanine + 0.134 L-Tyrosine + 3.1e-05 Malonyl-CoA + 9.8e-05 Succinyl-CoA + 0.08899 L-Cysteine + 0.000223 Tetrahydrofolate + 0.004512 Cl- + 0.4378 L-Leucine + 0.02481 dATP + 0.03327 Putrescine + 0.0921 L-Histidine + 0.000223 5-10-Methylenetetrahydrofolate + 0.2148 L-Proline + 0.2342 L-Asparagine + 0.003008 Co2+ + 0.4119 L-Valine + 0.2465 L-Threonine + 0.000223 10-Formyltetrahydrofolate + 0.000223 Chorismate + 0.000223 Riboflavin + 0.02561 dGTP + 0.007519 Mg + 0.006744 Spermidine + 0.2823 L-Isoleucine + 0.000223 5-Methyltetrahydrofolate + 0.02561 dCTP + 0.02481 TTP + 0.000223 Siroheme + 5.5e-05 Bactoprenyl diphosphate + 0.006767 Fe2+ + 0.006767 fe3 + 0.001345 two linked disacharide tripeptide murein units (uncrosslinked, middle of chain) + 0.000605 two disacharide linked murein units, tripeptide crosslinked tetrapeptide (A2pm->D-ala) (middle of chain) + 0.005381 two linked disacharide tetrapeptide murein units (uncrosslinked, middle of chain) + 0.005448 two disacharide linked murein units, tetrapeptide corsslinked tetrapeptide (A2pm->D-ala) (middle of chain) + 0.000673 three disacharide linked murein units (tetrapeptide crosslinked tetrapeptide (A2pm->D-ala) & tetrapeptide corsslinked tetrapeptide (A2pm->D-ala)) (middle of chain) => 59.81 ADP + 58.8062 Phosphate + 0.7498 PPi + 59.81 H+ + Biomass